L-lysine degradation via saccharopine pathway in Jejuibacter calystegiae

Class: Amino-acid degradation. Proteins placed by automatic annotation (unreviewed entries).

Sub-pathway: glutaryl-CoA from L-lysine
Step 6 of 6: dihydrolipoyllysine-residue succinyltransferase (EC 2.3.1.61). Genes: odhB (FEM41_13435, A0A4P8YL77)
  N(6)-[(R)-dihydrolipoyl]-L-lysyl-[protein] + succinyl-CoA = N(6)-[(R)-S(8)-succinyldihydrolipoyl]-L-lysyl-[protein] + CoA [RHEA:15213]
